One subsystem of EMBL GEMs Mycobacterium brisbanense JCM15654, a genome-scale metabolic model of Mycobacterium brisbanense JCM15654: 3 reactions and 2 genes.
The model file names no subsystems; reactions are grouped by the subsystem or pathway that their identifiers have in BiGG, VMH, KEGG or MetaCyc, so a group may be only a fragment of its pathway.

1. FMN reductase  NADPH dependent
   FMN + H+ + NADPH → NADP+ + Flavin mononucleotide reduced  (cytosol)

2. NADH dehydrogenase  Menaquinone 7  no proton
   H+ + NADH + Menaquinone 7 → NAD+ + Menaquinol 7  (cytosol)
   Genes: WP_062828296.1 or WP_062828824.1

3. Nitrate reductase
   2 H+ [cytosol] + Nitrate [cytosol] + Menaquinol 7 [cytosol] → H2O [cytosol] + Nitrite [cytosol] + 2 H+ [extracellular space] + Menaquinone 7 [cytosol]

Genes: WP_062828296.1, WP_062828824.1

Subsystem: Membrane bioenergetics